Organism: Phyllostachys edulis
Source: MapMan bin assignment (PLAZA 5.0)

Genes assigned to this bin (2):
- PH02Gene29710
- PH02Gene31425

MapMan bin: Cytoskeleton organisation > actin and tubulin folding > Prefoldin co-chaperone complex > component PFD6
Identifier: 20.3.2.6
Parent bin: Cytoskeleton organisation > actin and tubulin folding > Prefoldin co-chaperone complex
